Organism: Saccharum spontaneum
Source: MapMan bin assignment (PLAZA 5.0)

Genes assigned to this bin (18):
Sspon.03G0005570-4D, Sspon.03G0024510-2P, Sspon.04G0026680-1P, Sspon.03G0005570-3C, Sspon.03G0044380-1C, Sspon.03G0005570-3P, Sspon.03G0024510-4D, Sspon.04G0026680-1B, Sspon.03G0005570-1A, Sspon.03G0005570-2B, Sspon.03G0005570-2P, Sspon.03G0005570-1P, Sspon.03G0024510-2B, Sspon.03G0024510-1A, Sspon.04G0026680-2D, Sspon.04G0026680-2P, Sspon.03G0024510-1P, Sspon.03G0024510-3C

MapMan bin: RNA processing > RNA surveillance > mRNA deadenylation-dependent decay > mRNA decay factor (PAT1)
Identifier: 16.4.2.5
Parent bin: RNA processing > RNA surveillance > mRNA deadenylation-dependent decay
